# Coenzyme metabolism > iron-sulfur cluster assembly machinery > plastidial SUF system > assembly phase > SUF-BCD scaffold complex > component SUF-B

Organism: Physcomitrium patens
Source: MapMan bin assignment (MapMan store resource 542)

Genes assigned to this bin (2):
- pp3c1_9330v3.1
- pp3c2_37190v3.1

Identifier: 7.11.1.1.1.1
Parent bin: Coenzyme metabolism > iron-sulfur cluster assembly machinery > plastidial SUF system > assembly phase > SUF-BCD scaffold complex
